One subsystem of Path2Models BMID000000141986, a genome-scale metabolic model of Entamoeba histolytica HM-1:IMSS: 1 reaction and 1 gene.
The model assigns no subsystems; reactions are grouped by the KEGG pathway of their KEGG reaction, so a group may be only a fragment of its pathway. Arrows are two-way because the pipeline did not curate directions.

1. beta-D-Glucosyl-2-coumarinate glucohydrolase, EC 3.2.1.21
   H2O + cis-beta-D-glucosyl-2-hydroxycinnamate <-> cis-2-coumarate + D-glucopyranose  (intracellular)
   Genes: EHI_007880

Subsystem: Phenylpropanoid biosynthesis